MapMan bin: Amino acid metabolism > amino acid degradation > branched-chain amino acids > valine > 3-hydroxyisobutyrate dehydrogenase (HDH)
Species: Lotus japonicus
Database: MapMan bin assignment (MapMan store resource 543)
Identifier: 4.6.7.6.1
Parent bin: Amino acid metabolism > amino acid degradation > branched-chain amino acids > valine

Genes assigned to this bin (1):
- lotjagi6g1v0270100
